Pentose and glucuronate interconversion in Marinilabilia salmonicolor

Class: Carbohydrate metabolism. Proteins placed by automatic annotation (unreviewed entries).

Member: mannonate dehydratase (EC 4.2.1.8). Genes: uxuA (DFO77_11537, A0A2T0XFS0)
  D-mannonate = 2-dehydro-3-deoxy-D-gluconate + H2O [RHEA:20097]
Member: glucuronate isomerase (EC 5.3.1.12). Genes: uxaC (DFO77_11533, A0A2T0XFR6)
  aldehydo-D-galacturonate = keto-D-tagaturonate [RHEA:27702]
  D-glucuronate = D-fructuronate [RHEA:13049]
